Organism: Streptosporangium canum. Proteins placed by automatic annotation (unreviewed entries).

Sub-pathway: IMP from hypoxanthine
Step 1 of 1: hypoxanthine phosphoribosyltransferase (EC 2.4.2.8). Genes: SAMN05216275_14435 (A0A1I4DZI2)
  IMP + diphosphate = hypoxanthine + 5-phospho-alpha-D-ribose 1-diphosphate [RHEA:17973]
  GMP + diphosphate = guanine + 5-phospho-alpha-D-ribose 1-diphosphate [RHEA:25424]

Pathway: IMP biosynthesis via salvage pathway (purine metabolism) in Streptosporangium canum.
